One subsystem of EMBL GEMs Lactobacillus odoratitofui DSM 19909 JCM 15043, a genome-scale metabolic model of Lactobacillus odoratitofui DSM 19909 JCM 15043: 3 reactions and 2 genes.
The model file names no subsystems; reactions are grouped by the subsystem or pathway that their identifiers have in BiGG, VMH, KEGG or MetaCyc, so a group may be only a fragment of its pathway.

- Glycolate + O2 → Glyoxylate + Hydrogen peroxide in the cytosol. Glycolate oxidase (EC 1.1.3.15), encoded by WP_056947475.1.
- Glyoxylate + L-Serine ⇌ Glycine + Hydroxypyruvate in the cytosol. Serine-glyoxilate aminotransferase (EC 2.6.1.45), no gene assigned.
- Glycine + H2O + O2 → Glyoxylate + Hydrogen peroxide + Ammonium in the cytosol. Glycine oxidase (EC 1.4.3.19, 1.4.3.3), encoded by WP_056947850.1.

Genes: WP_056947475.1, WP_056947850.1

Subsystem: Glyoxylate and dicarboxylate metabolism